L-arginine degradation via ADI pathway in Thermopolyspora flexuosa

Class: Amino-acid degradation. Proteins placed by automatic annotation (unreviewed entries).

Sub-pathway: carbamoyl phosphate from L-arginine
Step 1 of 2: arginine deiminase (EC 3.5.3.6). Genes: arcA (FHX40_2803, A0A543IZT0)
  L-arginine + H2O = L-citrulline + NH4(+) [RHEA:19597]
